RNA processing > organelle machinery > RNA modification > C-to-U RNA editing > PPR-type RNA editing factor activities > RNA editing factor (MEF10)
Punica granatum, MapMan bin assignment (PLAZA 5.0)

Identifier: 16.11.3.3.4.8
Parent bin: RNA processing > organelle machinery > RNA modification > C-to-U RNA editing > PPR-type RNA editing factor activities

Genes assigned to this bin (1):
- PGR004G1873
